L-cysteine biosynthesis in Leptolyngbya iicbica LK

Class: Amino-acid biosynthesis. Proteins placed by automatic annotation (unreviewed entries).

Sub-pathway: L-cysteine from L-serine
Step 1 of 2: serine O-acetyltransferase (EC 2.3.1.30). Genes: cysE (DYY88_22630, A0A4Q7E1C5)
  L-serine + acetyl-CoA = O-acetyl-L-serine + CoA [RHEA:24560]
